Gut microbiome atlas model msp_1422: Ubiquinone and other terpenoid-quinone biosynthesis
Organism: unclassified Ruminococcaceae (metagenomic species pangenome msp_1422)
7 reactions.
The model file names no subsystems; reactions are grouped by the subsystem or pathway that their identifiers have in BiGG, VMH, KEGG or MetaCyc, so a group may be only a fragment of its pathway.

1. 2-octaprenyl-6-hydroxyphenol methylase (rxn03395), EC 2.1.1.64
   S-Adenosyl-L-methionine + 2-Octaprenyl-6-hydroxyphenol → S-Adenosyl-homocysteine + H+ + 2-Octaprenyl-6-methoxyphenol  (cytosol)

2. 3-demethylubiquinone-9 3-o-methyltransferase (rxn11946), EC 2.1.1.64
   S-Adenosyl-L-methionine + 2-Octaprenyl-3-methyl-5-hydroxy-6-methoxy-1,4-benzoquinone ⇌ S-Adenosyl-homocysteine + Ubiquinone-8  (cytosol)

3. S-adenosyl-L-methionine:3-polyprenylcatechol 1-O-methyltransferase (rxn14029), EC 2.1.1.-
   S-Adenosyl-L-methionine + 3-Polyprenylcatechol ⇌ S-Adenosyl-homocysteine + 2-Polyprenyl-6-methoxyphenol  (cytosol)

4. rxn03397, EC 2.1.1.-
   S-Adenosyl-L-methionine + 2-Octaprenyl-6-methoxy-1,4-benzoquinone → S-Adenosyl-homocysteine + H+ + 2-Octaprenyl-3-methyl-6-methoxy-1,4-benzoquinone  (cytosol)

5. rxn04674, EC 2.1.1.-
   S-Adenosyl-L-methionine + Demethylphylloquinone → S-Adenosyl-homocysteine + H+ + Vitamin K1  (cytosol)

6. s-adenosylmethione:2-demethylmenaquinol methyltransferase (rxn06831), EC 2.1.1.-
   S-Adenosyl-L-methionine + H+ + 2dmmq7 → S-Adenosyl-homocysteine + mql7  (cytosol)

7. rxn07332, EC 2.1.1.-, 2.1.1.295
   S-Adenosyl-L-methionine + 2-Methyl-6-phytylquinol → S-Adenosyl-homocysteine + H+ + 2,3-Dimethyl-5-phytylquinol  (cytosol)